One subsystem of EMBL GEMs Treponema porcinum ATCC BAA 908, a genome-scale metabolic model of Treponema porcinum ATCC BAA 908: 108 reactions and 31 genes.
The model file names no subsystems; reactions are grouped by the subsystem or pathway that their identifiers have in BiGG, VMH, KEGG or MetaCyc, so a group may be only a fragment of its pathway.

- Acetoacetyl-ACP + H+ + NADPH <=> (3R)-3-Hydroxyacyl-[acyl-carrier protein] + NADP+ in the cytosol. 3-oxoacyl-[acyl-carrier-protein] reductase (n-C4:0) (EC 1.1.1.100), encoded by B5D55_RS08330 [WP_078933609_1] or fabG [WP_078933903_1].
- (3R)-3-Hydroxyacyl-[acyl-carrier protein] => But-2-enoyl-[acyl-carrier protein] + H2O in the cytosol. 3-hydroxyacyl-[acyl-carrier-protein] dehydratase (n-C4:0) (EC 4.2.1.58), encoded by fabZ [WP_078933901_1].
- But-2-enoyl-[acyl-carrier protein] + H+ + NADPH => Butyryl-ACP (n-C4:0ACP) + NADP+ in the cytosol. Enoyl-[acyl-carrier-protein] reductase (NADPH) (n-C4:0) (EC 2.3.1.86), no gene assigned.
- Butyryl-ACP (n-C4:0ACP) + H+ + Malonyl-[acyl-carrier protein] => 3-Oxohexanoyl-[acyl-carrier protein] + Acyl carrier protein + CO2 in the cytosol. 3-oxoacyl-[acyl-carrier-protein] synthase (n-C6:0) (EC 2.3.1.86), encoded by fabF [WP_078933391_1] or fabF [WP_078933902_1] or B5D55_RS10565 [WP_078933979_1] or B5D55_RS10580 [WP_078933982_1].
- 3-Oxohexanoyl-[acyl-carrier protein] + H+ + NADPH <=> (R)-3-Hydroxyhexanoyl-[acyl-carrier protein] + NADP+ in the cytosol. 3-oxoacyl-[acyl-carrier-protein] reductase (n-C6:0) (EC 2.3.1.86), encoded by B5D55_RS08330 [WP_078933609_1] or fabG [WP_078933903_1].
- (R)-3-Hydroxyhexanoyl-[acyl-carrier protein] => H2O + Trans-Hex-2-enoyl-[acyl-carrier protein] in the cytosol. 3-hydroxyacyl-[acyl-carrier-protein] dehydratase (n-C6:0) (EC 4.2.1.59), encoded by fabZ [WP_078933901_1].
- H+ + NADH + Trans-Hex-2-enoyl-[acyl-carrier protein] => Hexanoyl-ACP (n-C6:0ACP) + NAD+ in the cytosol. Enoyl-[acyl-carrier-protein] reductase (NADH) (n-C6:0) (EC 2.3.1.-), no gene assigned.
- H+ + Hexanoyl-ACP (n-C6:0ACP) + Malonyl-[acyl-carrier protein] => 3-Oxooctanoyl-[acyl-carrier protein] + Acyl carrier protein + CO2 in the cytosol. 3-oxoacyl-[acyl-carrier-protein] synthase (n-C8:0) (EC 2.3.1.86), encoded by fabF [WP_078933391_1] or fabF [WP_078933902_1] or B5D55_RS10565 [WP_078933979_1] or B5D55_RS10580 [WP_078933982_1].
- 3-Oxooctanoyl-[acyl-carrier protein] + H+ + NADPH <=> (R)-3-Hydroxyoctanoyl-[acyl-carrier protein] + NADP+ in the cytosol. 3-oxoacyl-[acyl-carrier-protein] reductase (n-C8:0) (EC 2.3.1.86), encoded by B5D55_RS08330 [WP_078933609_1] or fabG [WP_078933903_1].
- (R)-3-Hydroxyoctanoyl-[acyl-carrier protein] => H2O + Trans-Oct-2-enoyl-[acyl-carrier protein] in the cytosol. 3-hydroxyacyl-[acyl-carrier-protein] dehydratase (n-C8:0) (EC 4.2.1.59), encoded by fabZ [WP_078933901_1].
- H+ + NADH + Trans-Oct-2-enoyl-[acyl-carrier protein] => NAD+ + Octanoyl-ACP (n-C8:0ACP) in the cytosol. Enoyl-[acyl-carrier-protein] reductase (NADH) (n-C8:0) (EC 2.3.1.-), no gene assigned.
- H+ + Malonyl-[acyl-carrier protein] + Octanoyl-ACP (n-C8:0ACP) => 3-Oxodecanoyl-[acyl-carrier protein] + Acyl carrier protein + CO2 in the cytosol. 3-oxoacyl-[acyl-carrier-protein] synthase (n-C10:0) (EC 2.3.1.86), encoded by fabF [WP_078933391_1] or fabF [WP_078933902_1] or B5D55_RS10565 [WP_078933979_1] or B5D55_RS10580 [WP_078933982_1].
- 3-Oxodecanoyl-[acyl-carrier protein] + H+ + NADPH <=> (R)-3-Hydroxydecanoyl-[acyl-carrier protein] + NADP+ in the cytosol. 3-oxoacyl-[acyl-carrier-protein] reductase (n-C10:0) (EC 2.3.1.86), encoded by B5D55_RS08330 [WP_078933609_1] or fabG [WP_078933903_1].
- (R)-3-Hydroxydecanoyl-[acyl-carrier protein] => H2O + Trans-Dec-2-enoyl-[acyl-carrier protein] in the cytosol. 3-hydroxyacyl-[acyl-carrier-protein] dehydratase (n-C10:0) (EC 4.2.1.59), encoded by fabZ [WP_078933901_1].
- H+ + NADH + Trans-Dec-2-enoyl-[acyl-carrier protein] => Decanoyl-ACP (n-C10:0ACP) + NAD+ in the cytosol. Enoyl-[acyl-carrier-protein] reductase (NADH) (n-C10:0) (EC 2.3.1.-), no gene assigned.
- Decanoyl-ACP (n-C10:0ACP) + H+ + Malonyl-[acyl-carrier protein] => 3-Oxododecanoyl-[acyl-carrier protein] + Acyl carrier protein + CO2 in the cytosol. 3-oxoacyl-[acyl-carrier-protein] synthase (n-C12:0) (EC 2.3.1.86), encoded by fabF [WP_078933391_1] or fabF [WP_078933902_1] or B5D55_RS10565 [WP_078933979_1] or B5D55_RS10580 [WP_078933982_1].
- 3-Oxododecanoyl-[acyl-carrier protein] + H+ + NADPH <=> (R)-3-Hydroxydodecanoyl-[acyl-carrier protein] + NADP+ in the cytosol. 3-oxoacyl-[acyl-carrier-protein] reductase (n-C12:0) (EC 2.3.1.86), encoded by B5D55_RS08330 [WP_078933609_1] or fabG [WP_078933903_1].
- (R)-3-Hydroxydodecanoyl-[acyl-carrier protein] => H2O + Trans-Dodec-2-enoyl-[acyl-carrier protein] in the cytosol. 3-hydroxyacyl-[acyl-carrier-protein] dehydratase (n-C12:0) (EC 4.2.1.59), encoded by fabZ [WP_078933901_1].
- H+ + NADH + Trans-Dodec-2-enoyl-[acyl-carrier protein] => Dodecanoyl-ACP (n-C12:0ACP) + NAD+ in the cytosol. Enoyl-[acyl-carrier-protein] reductase (NADH) (n-C12:0) (EC 2.3.1.-), no gene assigned.
- Dodecanoyl-ACP (n-C12:0ACP) + H+ + Malonyl-[acyl-carrier protein] => 3-Oxotetradecanoyl-[acyl-carrier protein] + Acyl carrier protein + CO2 in the cytosol. 3-oxoacyl-[acyl-carrier-protein] synthase (n-C14:0) (EC 2.3.1.86), encoded by fabF [WP_078933391_1] or fabF [WP_078933902_1] or B5D55_RS10565 [WP_078933979_1] or B5D55_RS10580 [WP_078933982_1].
- 3-Oxotetradecanoyl-[acyl-carrier protein] + H+ + NADPH <=> (R)-3-Hydroxytetradecanoyl-[acyl-carrier protein] + NADP+ in the cytosol. 3-oxoacyl-[acyl-carrier-protein] reductase (n-C14:0) (EC 2.3.1.86), encoded by B5D55_RS08330 [WP_078933609_1] or fabG [WP_078933903_1].
- Acyl carrier protein + ATP + Tetradecanoate (n-C14:0) => AMP + Myristoyl-ACP (n-C14:0ACP) + Diphosphate in the cytosol. Acyl-[acyl-carrier-protein] synthetase (n-C14:0) (EC 6.2.1.20), encoded by B5D55_RS08510 [WP_078933579_1].
- H+ + Malonyl-[acyl-carrier protein] + Myristoyl-ACP (n-C14:0ACP) => 3-Oxohexadecanoyl-[acyl-carrier protein] + Acyl carrier protein + CO2 in the cytosol. 3-oxoacyl-[acyl-carrier-protein] synthase (n-C16:0) (EC 2.3.1.86), encoded by fabF [WP_078933391_1] or fabF [WP_078933902_1] or B5D55_RS10565 [WP_078933979_1] or B5D55_RS10580 [WP_078933982_1].
- 3-Oxohexadecanoyl-[acyl-carrier protein] + H+ + NADPH <=> R-3-hydroxypalmitoyl-[acyl-carrier protein] + NADP+ in the cytosol. 3-oxoacyl-[acyl-carrier-protein] reductase (n-C16:0) (EC 2.3.1.86), encoded by B5D55_RS08330 [WP_078933609_1] or fabG [WP_078933903_1].
- R-3-hydroxypalmitoyl-[acyl-carrier protein] => H2O + Trans-Hexadec-2-enoyl-[acyl-carrier protein] in the cytosol. 3-hydroxyacyl-[acyl-carrier-protein] dehydratase (n-C16:0) (EC 4.2.1.59), encoded by fabZ [WP_078933901_1].
- H+ + NADH + Trans-Hexadec-2-enoyl-[acyl-carrier protein] => NAD+ + Palmitoyl-ACP (n-C16:0ACP) in the cytosol. Enoyl-[acyl-carrier-protein] reductase (NADH) (n-C16:0) (EC 1.3.1.9), no gene assigned.
- H+ + Malonyl-[acyl-carrier protein] + Palmitoyl-ACP (n-C16:0ACP) => 3-Oxooctadecanoyl-[acyl-carrier protein] + Acyl carrier protein + CO2 in the cytosol. 3-oxoacyl-[acyl-carrier-protein] synthase (n-C18:0) (EC 2.3.1.41), encoded by fabF [WP_078933391_1] or fabF [WP_078933902_1] or B5D55_RS10565 [WP_078933979_1] or B5D55_RS10580 [WP_078933982_1].
- 3-Oxooctadecanoyl-[acyl-carrier protein] + H+ + NADPH <=> (R)-3-Hydroxyoctadecanoyl-[acyl-carrier protein] + NADP+ in the cytosol. 3-oxoacyl-[acyl-carrier-protein] reductase (n-C18:0) (EC 1.1.1.100), encoded by B5D55_RS08330 [WP_078933609_1] or fabG [WP_078933903_1].
- (R)-3-Hydroxyoctadecanoyl-[acyl-carrier protein] => H2O + Trans-octadec-2-enoyl-[acyl-carrier protein] in the cytosol. 3-hydroxyacyl-[acyl-carrier-protein] dehydratase (n-C18:0) (EC 4.2.1.61), encoded by fabZ [WP_078933901_1].
- H+ + NADH + Trans-octadec-2-enoyl-[acyl-carrier protein] => NAD+ + Octadecanoyl-ACP (n-C18:0ACP) in the cytosol. Enoyl-[acyl-carrier-protein] reductase (NADH) (n-C18:0) (EC 1.3.1.9), no gene assigned.
- Acyl carrier protein + ATP + Tetradecenoate (n-C14:1) => AMP + Diphosphate + Cis-tetradec-7-enoyl-[acyl-carrier protein] (n-C14:1) in the cytosol. Acyl-[acyl-carrier-protein] synthetase  (n-C14:1) (EC 6.2.1.20), encoded by B5D55_RS08510 [WP_078933579_1].
- H+ + Malonyl-[acyl-carrier protein] + Cis-tetradec-7-enoyl-[acyl-carrier protein] (n-C14:1) => 3-oxo-cis-palm-9-eoyl-[acyl-carrier protein] + Acyl carrier protein + CO2 in the cytosol. 3-oxoacyl-[acyl-carrier-protein] synthase (n-C16:1) (EC 2.3.1.41), encoded by fabF [WP_078933902_1] or B5D55_RS10565 [WP_078933979_1] or B5D55_RS10580 [WP_078933982_1].
- 3-oxo-cis-palm-9-eoyl-[acyl-carrier protein] + H+ + NADPH => (R)-3-hydroxy-cis-palm-9-eoyl-[acyl-carrier protein] + NADP+ in the cytosol. 3-oxoacyl-[acyl-carrier-protein] reductase (n-C16:1) (EC 1.1.1.100), encoded by B5D55_RS08330 [WP_078933609_1] or fabG [WP_078933903_1].
- (R)-3-hydroxy-cis-palm-9-eoyl-[acyl-carrier protein] => H2O + Trans-3-cis-9-palmitoleoyl-[acyl-carrier protein] in the cytosol. 3-hydroxyacyl-[acyl-carrier-protein] dehydratase (n-C16:1) (EC 4.2.1.61), encoded by fabZ [WP_078933901_1].
- H+ + NADH + Trans-3-cis-9-palmitoleoyl-[acyl-carrier protein] => Cis-hexadec-9-enoyl-[acyl-carrier protein] (n-C16:1) + NAD+ in the cytosol. Enoyl-[acyl-carrier-protein] reductase (NADH) (n-C16:1) (EC 1.3.1.9), no gene assigned.
- H+ + Cis-hexadec-9-enoyl-[acyl-carrier protein] (n-C16:1) + Malonyl-[acyl-carrier protein] => 3-oxo-cis-vacc-11-enoyl-[acyl-carrier protein] + Acyl carrier protein + CO2 in the cytosol. 3-oxoacyl-[acyl-carrier-protein] synthase (n-C18:1) (EC 2.3.1.179), encoded by fabF [WP_078933391_1] or fabF [WP_078933902_1] or B5D55_RS10565 [WP_078933979_1] or B5D55_RS10580 [WP_078933982_1].
- 3-oxo-cis-vacc-11-enoyl-[acyl-carrier protein] + H+ + NADPH => (R)-3-hydroxy-cis-vacc-11-enoyl-[acyl-carrier protein] + NADP+ in the cytosol. 3-oxoacyl-[acyl-carrier-protein] reductase (n-C18:1) (EC 1.1.1.100), encoded by B5D55_RS08330 [WP_078933609_1] or fabG [WP_078933903_1].
- (R)-3-hydroxy-cis-vacc-11-enoyl-[acyl-carrier protein] => H2O + Trans-3-cis-11-vacceoyl-[acyl-carrier protein] in the cytosol. 3-hydroxyacyl-[acyl-carrier-protein] dehydratase (n-C18:1) (EC 4.2.1.61), encoded by fabZ [WP_078933901_1].
- H+ + NADH + Trans-3-cis-11-vacceoyl-[acyl-carrier protein] => NAD+ + Cis-octadec-11-enoyl-[acyl-carrier protein] (n-C18:1) in the cytosol. Enoyl-[acyl-carrier-protein] reductase (NADH) (n-C18:1) (EC 1.3.1.9), no gene assigned.
- Acyl carrier protein + ATP + Hexadecanoate (n-C16:0) => AMP + Palmitoyl-ACP (n-C16:0ACP) + Diphosphate in the cytosol. Acyl-[acyl-carrier-protein] synthetase  (n-C16:0) (EC 6.2.1.20), encoded by B5D55_RS08510 [WP_078933579_1].
- Acyl carrier protein + ATP + Hexadecenoate (n-C16:1) => AMP + Cis-hexadec-9-enoyl-[acyl-carrier protein] (n-C16:1) + Diphosphate in the cytosol. Acyl-[acyl-carrier-protein] synthetase  (n-C16:1), encoded by B5D55_RS08510 [WP_078933579_1].
- Acyl carrier protein + ATP + Octadecenoate (n-C18:1) => AMP + Cis-octadec-11-enoyl-[acyl-carrier protein] (n-C18:1) + Diphosphate in the cytosol. Acyl-[acyl-carrier-protein] synthetase  (n-C18:1), encoded by B5D55_RS08510 [WP_078933579_1].
- Acyl carrier protein + ATP + Octadecanoate (n-C18:0) => AMP + Octadecanoyl-ACP (n-C18:0ACP) + Diphosphate in the cytosol. Acyl-[acyl-carrier-protein] synthetase  (n-C18:0) (EC 6.2.1.20), encoded by B5D55_RS08510 [WP_078933579_1].
- Acyl carrier protein + ATP + Dodecanoate (n-C12:0) => AMP + Dodecanoyl-ACP (n-C12:0ACP) + Diphosphate in the cytosol. Acyl-[acyl-carrier-protein] synthetase  (n-C12:0) (EC 6.2.1.), encoded by B5D55_RS08510 [WP_078933579_1].
- Acyl carrier protein + ATP + Decanoate (n-C10:0) => AMP + Decanoyl-ACP (n-C10:0ACP) + Diphosphate in the cytosol. Acyl-[acyl-carrier-protein] synthetase  (n-C10:0) (EC 6.2.1.20), encoded by B5D55_RS08510 [WP_078933579_1].
- Acyl carrier protein + ATP + Octanoate (n-C8:0) => AMP + Octanoyl-ACP (n-C8:0ACP) + Diphosphate in the cytosol. Acyl-[acyl-carrier-protein] synthetase  (n-C8:0) (EC 6.2.1.), encoded by B5D55_RS08510 [WP_078933579_1].
- Trans-Dec-2-enoyl-[acyl-carrier protein] <=> Cis-dec-3-enoyl-[acyl-carrier protein] (n-C10:1) in the cytosol. Trans-2-decenoyl-ACP isomerase, no gene assigned.
- Cis-dec-3-enoyl-[acyl-carrier protein] (n-C10:1) + H+ + Malonyl-[acyl-carrier protein] => 3-oxo-cis-dodec-5-enoyl-[acyl-carrier protein] + Acyl carrier protein + CO2 in the cytosol. 3-oxoacyl-[acyl-carrier-protein] synthase (n-C12:1) (EC 2.3.1.41), encoded by fabF [WP_078933902_1] or B5D55_RS10565 [WP_078933979_1] or B5D55_RS10580 [WP_078933982_1].
- 3-oxo-cis-dodec-5-enoyl-[acyl-carrier protein] + H+ + NADPH => (R)-3-hydroxy-cis-dodec-5-enoyl-[acyl-carrier protein] + NADP+ in the cytosol. 3-oxoacyl-[acyl-carrier-protein] reductase (n-C12:1) (EC 1.1.1.100), encoded by B5D55_RS08330 [WP_078933609_1] or fabG [WP_078933903_1].
- (R)-3-hydroxy-cis-dodec-5-enoyl-[acyl-carrier protein] => H2O + Trans-3-cis-5-dodecenoyl-[acyl-carrier protein] in the cytosol. 3-hydroxyacyl-[acyl-carrier-protein] dehydratase (n-C12:1) (EC 4.2.1.61), encoded by fabZ [WP_078933901_1].
- H+ + NADH + Trans-3-cis-5-dodecenoyl-[acyl-carrier protein] => Cis-dodec-5-enoyl-[acyl-carrier protein] (n-C12:1) + NAD+ in the cytosol. Enoyl-[acyl-carrier-protein] reductase (NADH) (n-C12:1) (EC 1.3.1.9), no gene assigned.
- Cis-dodec-5-enoyl-[acyl-carrier protein] (n-C12:1) + H+ + Malonyl-[acyl-carrier protein] => 3-oxo-cis-myristol-7-eoyl-[acyl-carrier protein] + Acyl carrier protein + CO2 in the cytosol. 3-oxoacyl-[acyl-carrier-protein] synthase (n-C14:1) (EC 2.3.1.41), encoded by fabF [WP_078933902_1] or B5D55_RS10565 [WP_078933979_1] or B5D55_RS10580 [WP_078933982_1].
- 3-oxo-cis-myristol-7-eoyl-[acyl-carrier protein] + H+ + NADPH => (R)-3-hydroxy-cis-myristol-7-eoyl-[acyl-carrier protein] + NADP+ in the cytosol. 3-oxoacyl-[acyl-carrier-protein] reductase (n-C14:1) (EC 1.1.1.100), encoded by B5D55_RS08330 [WP_078933609_1] or fabG [WP_078933903_1].
- (R)-3-hydroxy-cis-myristol-7-eoyl-[acyl-carrier protein] => H2O + Trans-3-cis-7-myristoleoyl-[acyl-carrier protein] in the cytosol. 3-hydroxyacyl-[acyl-carrier-protein] dehydratase (n-C14:1) (EC 4.2.1.61), encoded by fabZ [WP_078933901_1].
- H+ + NADH + Trans-3-cis-7-myristoleoyl-[acyl-carrier protein] => NAD+ + Cis-tetradec-7-enoyl-[acyl-carrier protein] (n-C14:1) in the cytosol. Enoyl-[acyl-carrier-protein] reductase (NADH) (n-C14:1) (EC 1.3.1.9), no gene assigned.
- 2 D-Alanine + ATP <=> ADP + D-Alanyl-D-alanine + H+ + Phosphate in the cytosol. D-alanine-D-alanine ligase (reversible) (EC 6.3.2.4), encoded by B5D55_RS07970 [WP_078933481_1] or B5D55_RS08875 [WP_078933706_1].
- D-Alanyl-D-alanine + ATP + UDP-N-acetylmuramoyl-L-alanyl-D-gamma-glutamyl-meso-2,6-diaminopimelate => ADP + H+ + Phosphate + UDP-N-acetylmuramoyl-L-alanyl-D-glutamyl-meso-2,6-diaminopimeloyl-D-alanyl-D-alanine in the cytosol. UDP-N-acetylmuramoyl-L-alanyl-D-glutamyl-meso-2,6-diaminopimeloyl-D-alanyl-D-alanine synthetase (EC 6.3.2.10), encoded by B5D55_RS07015 [WP_078933296_1].
- Undecaprenyl phosphate + UDP-N-acetylmuramoyl-L-alanyl-D-glutamyl-meso-2,6-diaminopimeloyl-D-alanyl-D-alanine => Undecaprenyl-diphospho-N-acetylmuramoyl-L-alanyl-D-glutamyl-meso-2,6-diaminopimeloyl-D-alanyl-D-alanine + UMP in the cytosol. Phospho-N-acetylmuramoyl-pentapeptide-transferase (meso-2,6-diaminopimelate) (EC 2.7.8.13), encoded by B5D55_RS07380 [WP_078933368_1].
- UDP-N-acetyl-D-glucosamine + Undecaprenyl-diphospho-N-acetylmuramoyl-L-alanyl-D-glutamyl-meso-2,6-diaminopimeloyl-D-alanyl-D-alanine => H+ + Undecaprenyl-diphospho-N-acetylmuramoyl-(N-acetylglucosamine)-L-ala-D-glu-meso-2,6-diaminopimeloyl-D-ala-D-ala + UDP in the cytosol. UDP-N-acetylglucosamine-N-acetylmuramyl-(pentapeptide)pyrophosphoryl-undecaprenol N-acetylglucosamine transferase (EC 2.4.1.227), encoded by B5D55_RS04340 [WP_078932771_1].
- ATP [cytosol] + CoA [cytosol] + Decanoate (n-C10:0) [periplasm] + H+ [periplasm] => AMP [cytosol] + Decanoyl-CoA (n-C10:0CoA) [cytosol] + H+ [cytosol] + Diphosphate [cytosol]. Fatty-acid-CoA ligase (decanoate transport via vectoral Co-A coupling), encoded by B5D55_RS08510 [WP_078933579_1].
- Decanoyl-CoA (n-C10:0CoA) + H2O => CoA + Decanoate (n-C10:0) + H+ in the cytosol. Fatty-acid-CoA thioesterase (decanoate) (EC 3.1.2.2), no gene assigned.
- ATP [cytosol] + CoA [cytosol] + Dodecanoate (n-C12:0) [periplasm] + H+ [periplasm] => AMP [cytosol] + Dodecanoyl-CoA (n-C12:0CoA) [cytosol] + H+ [cytosol] + Diphosphate [cytosol]. Fatty-acid-CoA ligase (dodecanoate transport via vectoral Co-A coupling), encoded by B5D55_RS08510 [WP_078933579_1].
- Dodecanoyl-CoA (n-C12:0CoA) + H2O => CoA + Dodecanoate (n-C12:0) + H+ in the cytosol. Fatty-acid-CoA thioesterase (dodecanoate) (EC 3.1.2.2), no gene assigned.
- ATP [cytosol] + CoA [cytosol] + H+ [periplasm] + Tetradecanoate (n-C14:0) [periplasm] => AMP [cytosol] + H+ [cytosol] + Diphosphate [cytosol] + Tetradecanoyl-CoA (n-C14:0CoA) [cytosol]. Fatty-acid-CoA ligase (tetradecanoate transport via vectoral Co-A coupling), encoded by B5D55_RS08510 [WP_078933579_1].
- H2O + Tetradecanoyl-CoA (n-C14:0CoA) => CoA + H+ + Tetradecanoate (n-C14:0) in the cytosol. Fatty-acid-CoA thioesterase (tetradecanoate) (EC 3.1.2.2), no gene assigned.
- ATP [cytosol] + CoA [cytosol] + H+ [periplasm] + Tetradecenoate (n-C14:1) [periplasm] => AMP [cytosol] + H+ [cytosol] + Diphosphate [cytosol] + Tetradecenoyl-CoA (n-C14:1CoA) [cytosol]. Fatty-acid-CoA ligase (tetradecenoate transport via vectoral Co-A coupling), encoded by B5D55_RS08510 [WP_078933579_1].
- H2O + Tetradecenoyl-CoA (n-C14:1CoA) => CoA + H+ + Tetradecenoate (n-C14:1) in the cytosol. Fatty-acid-CoA thioesterase (tetradecenoate), no gene assigned.
- ATP [cytosol] + CoA [cytosol] + H+ [periplasm] + Hexadecanoate (n-C16:0) [periplasm] => AMP [cytosol] + H+ [cytosol] + Palmitoyl-CoA (n-C16:0CoA) [cytosol] + Diphosphate [cytosol]. Fatty-acid-CoA ligase (hexadecanoate transport via vectoral Co-A coupling), encoded by B5D55_RS08510 [WP_078933579_1].
- H2O + Palmitoyl-CoA (n-C16:0CoA) => CoA + H+ + Hexadecanoate (n-C16:0) in the cytosol. Fatty-acid-CoA thioesterase (hexadecanoate) (EC 3.1.2.22), no gene assigned.
- ATP [cytosol] + CoA [cytosol] + H+ [periplasm] + Hexadecenoate (n-C16:1) [periplasm] => AMP [cytosol] + H+ [cytosol] + Hexadecenoyl-CoA (n-C16:1CoA) [cytosol] + Diphosphate [cytosol]. Fatty-acid-CoA ligase (hexadecenoate transport via vectoral Co-A coupling), encoded by B5D55_RS08510 [WP_078933579_1].
- H2O + Hexadecenoyl-CoA (n-C16:1CoA) => CoA + H+ + Hexadecenoate (n-C16:1) in the cytosol. Fatty-acid-CoA thioesterase (hexadecenoate), no gene assigned.
- ATP [cytosol] + CoA [cytosol] + H+ [periplasm] + Octadecanoate (n-C18:0) [periplasm] => AMP [cytosol] + H+ [cytosol] + Diphosphate [cytosol] + Stearoyl-CoA (n-C18:0CoA) [cytosol]. Fatty-acid-CoA ligase (octadecanoate transport via vectoral Co-A coupling), encoded by B5D55_RS08510 [WP_078933579_1].
- H2O + Stearoyl-CoA (n-C18:0CoA) => CoA + H+ + Octadecanoate (n-C18:0) in the cytosol. Fatty-acid-CoA thioesterase (octadecanoate) (EC 3.1.2.2), no gene assigned.
- ATP [cytosol] + CoA [cytosol] + H+ [periplasm] + Octadecenoate (n-C18:1) [periplasm] => AMP [cytosol] + H+ [cytosol] + Octadecenoyl-CoA (n-C18:1CoA) [cytosol] + Diphosphate [cytosol]. Fatty-acid-CoA ligase (octadecenoate transport via vectoral Co-A coupling), encoded by B5D55_RS08510 [WP_078933579_1].
- H2O + Octadecenoyl-CoA (n-C18:1CoA) => CoA + H+ + Octadecenoate (n-C18:1) in the cytosol. Fatty-acid-CoA thioesterase (octadecenoate), no gene assigned.
- ATP [cytosol] + CoA [cytosol] + H+ [periplasm] + Hexanoate (n-C6:0) [periplasm] => AMP [cytosol] + H+ [cytosol] + Hexanoyl-CoA (n-C6:0CoA) [cytosol] + Diphosphate [cytosol]. Fatty-acid-CoA ligase (hexanoate transport via vectoral Co-A coupling), encoded by B5D55_RS08510 [WP_078933579_1].
- H2O + Hexanoyl-CoA (n-C6:0CoA) => CoA + H+ + Hexanoate (n-C6:0) in the cytosol. Fatty-acid-CoA thioesterase (hexanoate), no gene assigned.
- ATP [cytosol] + CoA [cytosol] + H+ [periplasm] + Octanoate (n-C8:0) [periplasm] => AMP [cytosol] + H+ [cytosol] + Octanoyl-CoA (n-C8:0CoA) [cytosol] + Diphosphate [cytosol]. Fatty-acid-CoA ligase (octanoate transport via vectoral Co-A coupling), encoded by B5D55_RS08510 [WP_078933579_1].
- H2O + Octanoyl-CoA (n-C8:0CoA) => CoA + H+ + Octanoate (n-C8:0) in the cytosol. Fatty-acid-CoA thioesterase (octanoate), no gene assigned.
- Acetyl-CoA + D-Glucosamine 1-phosphate => N-Acetyl-D-glucosamine 1-phosphate + CoA + H+ in the cytosol. Glucosamine-1-phosphate N-acetyltransferase (EC 2.3.1.157), encoded by B5D55_RS00845 [WP_078932084_1].
- N-Acetyl-D-glucosamine 1-phosphate + H+ + UTP => Diphosphate + UDP-N-acetyl-D-glucosamine in the cytosol. UDP-N-acetylglucosamine diphosphorylase (EC 2.7.7.23), encoded by B5D55_RS00845 [WP_078932084_1].
- Phosphoenolpyruvate + UDP-N-acetyl-D-glucosamine => Phosphate + UDP-N-acetyl-3-O-(1-carboxyvinyl)-D-glucosamine in the cytosol. UDP-N-acetylglucosamine 1-carboxyvinyltransferase (EC 2.5.1.7), encoded by murA [WP_078932955_1].
- H+ + NADPH + UDP-N-acetyl-3-O-(1-carboxyvinyl)-D-glucosamine => NADP+ + UDP-N-acetylmuramate in the cytosol. UDP-N-acetylenolpyruvoylglucosamine reductase (EC 1.3.1.98), encoded by murB [WP_078933355_1].
- L-Alanine + ATP + UDP-N-acetylmuramate => ADP + H+ + Phosphate + UDP-N-acetylmuramoyl-L-alanine in the cytosol. UDP-N-acetylmuramoyl-L-alanine synthetase (EC 6.3.2.8), encoded by murC [WP_078932762_1].
- ATP + D-Glutamate + UDP-N-acetylmuramoyl-L-alanine => ADP + H+ + Phosphate + UDP-N-acetylmuramoyl-L-alanyl-D-glutamate in the cytosol. UDP-N-acetylmuramoyl-L-alanyl-D-glutamate synthetase (EC 6.3.2.9), encoded by murD [WP_078933655_1].
- Meso-2,6-Diaminoheptanedioate + ATP + UDP-N-acetylmuramoyl-L-alanyl-D-glutamate => ADP + H+ + Phosphate + UDP-N-acetylmuramoyl-L-alanyl-D-gamma-glutamyl-meso-2,6-diaminopimelate in the cytosol. UDP-N-acetylmuramoyl-L-alanyl-D-glutamyl-meso-2,6-diaminopimelate synthetase (EC 6.3.2.13), encoded by B5D55_RS08880 [WP_078933656_1].
- CTP + D-Glucose 1-phosphate + H+ <=> Diphosphate + CDP-glucose in the cytosol. Alpha-D-glucose cytidylyltransferase (EC 2.7.7.33), no gene assigned.
- CDP-glucose => H2O + CDP-4-dehydro-6-deoxy-D-glucose in the cytosol. CDP glucose 4 6 dehydratase (EC 4.2.1.45), no gene assigned.
- H+ + NADH + CDP-4-dehydro-6-deoxy-D-glucose => H2O + NAD+ + CDP-4-dehydro-3-6-dideoxy-D-glucose in the cytosol. CDP 4 dehydro 6 deoxyglucose reductase, no gene assigned.
- H+ + NADH + CDP-4-dehydro-3-6-dideoxy-D-glucose => NAD+ + CDP-abequose in the cytosol. CDP abequose synthase, no gene assigned.
- CDP-abequose + Undecaprenyl diphosphate galactose-rhamnose-mannose => CDP + H+ + Undecaprenyl diphosphate galactose-rhamnose-mannose-abequose in the cytosol. Abequosyl transferase, no gene assigned.
- Acetyl-CoA + Undecaprenyl diphosphate galactose-rhamnose-mannose-abequose => CoA + Undecaprenyl diphosphate galactose-rhamnose-mannose-abequose-acetyl in the cytosol. O-antigen Acetyl-Transferase, no gene assigned.
- DTTP + D-Glucose 1-phosphate + H+ => DTDPglucose + Diphosphate in the cytosol. Glucose-1-phosphate thymidylyltransferase (EC 2.7.7.24), encoded by rfbA [WP_078932531_1].
- DTDPglucose => DTDP-4-dehydro-6-deoxy-D-glucose + H2O in the cytosol. DTDPglucose 4,6-dehydratase (EC 4.2.1.46), encoded by rfbB [WP_078932530_1] or B5D55_RS05670 [WP_078933035_1].
- DTDP-4-dehydro-6-deoxy-D-glucose => DTDP-4-dehydro-6-deoxy-L-mannose in the cytosol. DTDP-4-dehydrorhamnose 3,5-epimerase (EC 5.1.3.13), encoded by rfbC [WP_078932532_1].
- DTDP-4-dehydro-6-deoxy-L-mannose + H+ + NADPH => DTDP-L-rhamnose + NADP+ in the cytosol. DTDP-4-dehydrorhamnose reductase (EC 1.1.1.133), encoded by rfbD [WP_078933729_1].
- DTDP-L-rhamnose + Undecaprenyl diphosphate galactose => DTDP + H+ + Undecaprenyl diphosphate galactose-rhamnose in the cytosol. Rhamnosyl transferase, no gene assigned.
- GDP-D-mannose + Undecaprenyl diphosphate galactose-rhamnose => GDP + H+ + Undecaprenyl diphosphate galactose-rhamnose-mannose in the cytosol. Mannosyl transferase, no gene assigned.
- D-Glucose 1-phosphate + H+ + UTP => Diphosphate + UDPglucose in the cytosol. UTP-glucose-1-phosphate uridylyltransferase (irreversible) (EC 2.7.7.9), encoded by B5D55_RS00845 [WP_078932084_1].
- H2O + 2 NAD+ + UDPglucose => 3 H+ + 2 NADH + UDP-D-glucuronate in the cytosol. UDPglucose 6-dehydrogenase (EC 1.1.1.22), encoded by B5D55_RS08140 [WP_078933510_1] or B5D55_RS09850 [WP_078933847_1].
- D-Fructose 6-phosphate + L-Glutamine => D-Glucosamine 6-phosphate + L-Glutamate in the cytosol. Glutamine-fructose-6-phosphate transaminase (EC 2.6.1.16), encoded by glmS [WP_078931964_1].
- D-Glucosamine 1-phosphate <=> D-Glucosamine 6-phosphate in the cytosol. Phosphoglucosamine mutase (EC 5.4.2.10), encoded by WP_078933324.1.
- D-Glutamate <=> L-Glutamate in the cytosol. Glutamate racemase (EC 5.1.1.3), encoded by WP_078933610.1.
- H2O + Undecaprenyl diphosphate => H+ + Phosphate + Undecaprenyl phosphate in the cytosol. Undecaprenyl-diphosphatase, encoded by WP_078933077.1 or B5D55_RS11120 [WP_078934082_1].
- 2 H+ + Undecaprenyl phosphate + UDPgalactose => UMP + Undecaprenyl diphosphate galactose in the cytosol. Undecaprenol-phosphate galactosephosphotransferase, no gene assigned.
- H2O + Undecaprenyl diphosphate => H+ + Phosphate + Undecaprenyl phosphate in the extracellular space. Undecaprenyl-diphosphatase (periplasm), encoded by B5D55_RS11120 [WP_078934082_1].
- GDP-D-mannose + H2O => GMP + 2 H+ + D-Mannose 1-phosphate in the cytosol. GDP-mannose phyrophosphatase (EC 3.6.1.21), no gene assigned.
- GDP + H+ + D-Mannose 1-phosphate => GDP-D-mannose + Phosphate in the cytosol. Mannose-1-phosphate guanylyltransferase (GDP) (EC 2.7.7.22), encoded by B5D55_RS03075 [WP_078932533_1].

Genes: fabZ, B5D55_RS08330, fabG, fabF, B5D55_RS10565, B5D55_RS10580, B5D55_RS08510, B5D55_RS07970, B5D55_RS08875, B5D55_RS00845, rfbA, glmS, WP_078933610.1, B5D55_RS03075, B5D55_RS07380, WP_078933324.1, rfbC, rfbD, rfbB, B5D55_RS05670, B5D55_RS08880, murA, B5D55_RS04340, murD, murC, murB, WP_078933077.1, B5D55_RS11120, B5D55_RS08140, B5D55_RS09850, B5D55_RS07015

Subsystem: Cell Envelope Biosynthesis